# Inositol phosphate metabolism - Baumannia cicadellinicola Hc (Homalodisca coagulata)
KEGG pathway bci00562
Organism: Baumannia cicadellinicola Hc (Homalodisca coagulata) (Prokaryotes > Bacteria > other Gammaproteobacteria > Palibaumannia)
The steps and any description are KEGG's general ones. This genome's genes are matched to them by orthology.
Class: Metabolism > Carbohydrate metabolism

[Reactions]
  1D-myo-Inositol 3-phosphate => myo-Inositol. 1D-myo-Inositol 3-phosphate + H2O <=> myo-Inositol + Orthophosphate (R01187, EC 3.1.3.25). Catalysed by myo-inositol-1(or 4)-monophosphatase: suhB (BCI_0005).
  Inositol 1-phosphate => myo-Inositol. Inositol 1-phosphate + H2O <=> myo-Inositol + Orthophosphate (R01185, EC 3.1.3.25). Catalysed by myo-inositol-1(or 4)-monophosphatase: suhB.
  Glycerone phosphate => D-Glyceraldehyde 3-phosphate. D-Glyceraldehyde 3-phosphate <=> Glycerone phosphate (R01015, EC 5.3.1.1). Catalysed by triosephosphate isomerase (TIM): tpiA (BCI_0169).
  myo-Inositol 4-phosphate => myo-Inositol. myo-Inositol 4-phosphate + H2O <=> myo-Inositol + Orthophosphate (R01186, EC 3.1.3.25). Catalysed by myo-inositol-1(or 4)-monophosphatase: suhB.
